Organism: Ananas comosus
Source: MapMan bin assignment (PLAZA 5.0)

Genes assigned to this bin (7):
Aco001412 Aco004403 Aco010213 Aco021516 LOC109711912 LOC109719049 LOC109727666

MapMan bin: Protein modification > phosphorylation > protein serine/threonine phosphatase superfamily > PPP Fe-Zn-dependent phosphatase families > PP1-class phosphatase
Identifier: 18.4.25.1.1
Parent bin: Protein modification > phosphorylation > protein serine/threonine phosphatase superfamily > PPP Fe-Zn-dependent phosphatase families
